2763666.3 (emmamglass/ProbioticsAndWomensHealth): Glycolysis / Gluconeogenesis
Organism: Zhenhengia yiwuensis
29 reactions and 53 genes.
The model file names no subsystems; reactions are grouped by the subsystem or pathway that their identifiers have in BiGG, VMH, KEGG or MetaCyc, so a group may be only a fragment of its pathway.
Gene identifiers with a prefix, such as myl:C3E77_01360, appear to be sequence matches in KEGG and can belong to other species.

reaction | equation | compartment | EC | gene rule | PMID
rxn38359_c: ATP:alpha-D-glucose 6-phosphotransferase | ATP + ALPHA-D-GLUCOSE <-> ADP + H+ + 6-O-phosphonato-alpha-D-glucopyranose | cytosol | 2.7.1.1, 2.7.1.2 | myl:C3E77_01360 or rgu:A4W93_04245 or ssu:SSU05_0210 or cle:Clole_1649 or spsy:AZE41_09775 or acit:HPK19_24765 or dug:HH213_05175 or cale:FDN13_08350 | -
rxn38399_c: RXN-6182 | 6-O-phosphonato-alpha-D-glucopyranose <-> 6-O-phosphonato-beta-D-fructofuranose | cytosol | 5.3.1.9 | cle:Clole_1062 | -
rxn38004_c: 6-phosphofructokinase | ATP + 6-O-phosphonato-beta-D-fructofuranose <-> 1,6-di-O-phosphonato-beta-D-fructofuranose + ADP + H+ | cytosol | 2.7.1.11 | cew:EKH84_15840 or cle:Clole_2600 | -
rxn38097_c: 1,6-Diphosphofructose aldolase | 1,6-di-O-phosphonato-beta-D-fructofuranose <-> Glycerone-phosphate + Glyceraldehyde3-phosphate | cytosol | 4.1.2.13 | cchv:BTM20_10865 | -
rxn33035_c: Triosephosphate Isomerase | Glyceraldehyde3-phosphate <-> Glycerone-phosphate | cytosol | 5.3.1.1 | cle:Clole_2833 | -
rxn00779_c: D-glyceraldehyde 3-phosphate:NADP+ oxidoreductase | H2O + NADP + Glyceraldehyde3-phosphate <-> NADPH + 2 H+ + 3-Phosphoglycerate | cytosol | 1.2.1.9 | cchv:BTM20_01005 | -
rxn38257_c: 3-PGK | ATP + 3-Phosphoglycerate <-> ADP + 1,3-Bisphospho-D-glycerate | cytosol | 2.7.2.3 | dsd:GD606_04755 or cle:Clole_2834 | -
rxn38113_c: 3-phosphoglyceraldehyde dehydrogenase | NAD + Phosphate + Glyceraldehyde3-phosphate <-> 1,3-Bisphospho-D-glycerate + NADH + H+ | cytosol | 1.2.1.12, 1.2.1.59 | acel:acsn021_32530 | -
rxn35234_c: 2-Phospho-D-glycerate 2,3-phosphomutase | 3-Phosphoglycerate <-> 2-Phospho-D-glycerate | cytosol | 5.4.2.1, 5.4.2.11, 5.4.2.12 | cle:Clole_1611 or noz:DMB37_07705 or cle:Clole_2832 or csr:Cspa_c42660 or lac:LBA1065 | -
rxn37953_c: 14-3-2-protein | 2-Phospho-D-glycerate <-> H2O + Phosphoenolpyruvate | cytosol | 4.2.1.11 | cle:Clole_2829 | -
rxn35519_c: ATP:oxaloacetate carboxy-lyase (transphosphorylating) | Oxaloacetate + ATP <-> ADP + CO2 + Phosphoenolpyruvate | cytosol | 4.1.1.49 | cle:Clole_0617 | -
rxn35242_c: ATP:pyruvate 2-O-phosphotransferase | ADP + Phosphoenolpyruvate + H+ <-> ATP + Pyruvate | cytosol | 2.7.1.40 | cew:EKH84_07805 or cew:EKH84_15835 | -
rxn35453_c: pyruvate synthase | CoA + Pyruvate + 2 Oxidizedferredoxin <-> CO2 + Acetyl-CoA + 2 Reducedferredoxin + H+ | cytosol | 1.2.7.-, 1.2.7.1 | mel:Metbo_2408 or bpro:PMF13cell1_02032 or cth:Cthe_2390 or csc:Csac_1460 or cew:EKH84_12255 or cazo:G3A45_11290 or cazo:G3A45_11280 or byl:A4V09_15255 | -
rxn31361_c: pyruvate dehydrogenase E1 component alpha subunit | Pyruvate + TPP + H+ -> CO2 + 2-Hydroxyethyl-ThPP | cytosol | 1.2.4.1, 2.2.1.6, 4.1.1.1 | cle:Clole_2847 or tep:TepRe1_2521 or cew:EKH84_17065 or cle:Clole_2858 | -
rxn00305_c: Gtp:Oxaloacetate Carboxy-Lyase (Adding Gtp;Phosphoenolpyruvate-Forming) | Oxaloacetate + GTP <-> CO2 + GDP + Phosphoenolpyruvate | cytosol | 4.1.1.32 | tbz:BK011_03200 | -
rxn15363_c: Protein-N(pai)-phosphohistidine:sugar N(pai)-phosphotransferase | Protein N-pros-phosphohistidine + ALPHA-D-GLUCOSE <-> Protein histidine + 6-O-phosphonato-alpha-D-glucopyranose | cytosol | 2.7.1.69 | avt:NCTC3438_01511 | -
rxn06678_c: Protein-N(pai)-phosphohistidine:sugar N(pai)-phosphotransferase | Salicin + Protein N-pros-phosphohistidine <-> Salicin-6P + Protein histidine | cytosol | 2.7.1.69 | avt:NCTC3438_01511 | -
rxn03482_c: Salicin 6-phosphate glucohydrolase | Salicin-6P + H2O <-> Saligenin + beta-D-Glucose 6-phosphate | cytosol | 3.2.1.86 | anr:Ana3638_24235 | -
rxn34220_c: Glucose-6-Phosphate Isomerase | D-glucose-6-phosphate <-> beta-D-Glucose 6-phosphate | cytosol | 5.1.3.15, 5.3.1.9 | cle:Clole_1062 | -
rxn33486_c: Glucose-6-Phosphate Isomerase | beta-D-Glucose 6-phosphate <-> D-fructose-6-phosphate | cytosol | 5.3.1.9 | cle:Clole_1062 | -
rxn03481_c: Arbutin 6-phosphate glucohydrolase | Arbutin-6P + H2O <-> Quinol + beta-D-Glucose 6-phosphate | cytosol | 3.2.1.86 | anr:Ana3638_24235 | -
rxn33404_c: Glucokinase | ATP + beta-D-Glucose <-> ADP + H+ + beta-D-Glucose 6-phosphate | cytosol | 2.7.1.1, 2.7.1.2 | myl:C3E77_01360 or rgu:A4W93_04245 or ssu:SSU05_0210 or cle:Clole_1649 or spsy:AZE41_09775 or acit:HPK19_24765 or dug:HH213_05175 or cale:FDN13_08350 | -
rxn06860_c: Protein-N(pai)-phosphohistidine:sugar N(pai)-phosphotransferase | Ursin + Protein N-pros-phosphohistidine <-> Arbutin-6P + Protein histidine | cytosol | 2.7.1.69 | avt:NCTC3438_01511 | -
rxn33867_c: Phosphoglucomutase | Glucose-1-phosphate <-> D-glucose-6-phosphate | cytosol | 5.4.2.2, 5.4.2.5 | cle:Clole_4133 or ppd:Ppro_2017 or salx:SALLE_v1c03860 or csci:HDCHBGLK_01294 | -
rxn38034_c: ALCOHOL-DEHYDROG-RXN | Ethanol + NAD <-> NADH + H+ + Acetaldehyde | cytosol | 1.1.1.1, 1.1.1.71 | fsu:Fisuc_1458 or sbu:SpiBuddy_2716 or bip:Bint_0115 or cew:EKH84_00725 | -
rxn31362_c: Aldehyde Dehydrogenase, Putative (Aldh) | H2O + NAD + Acetaldehyde <-> NADH + Acetate + 2 H+ | cytosol | 1.2.1.3, 1.2.1.5 | cew:EKH84_13050 | -
rxn34185_c: Aldose 1-epimerase | D-Glucose <-> beta-D-Glucose | cytosol | 5.1.3.3 | synp:Syn7502_02178 or cace:CACET_c38840 | -
rxn00519_c: Itp:Oxaloacetate Carboxy-Lyase (Adding Itp; Phosphoenolpyruvate-Forming) | Oxaloacetate + ITP -> CO2 + Phosphoenolpyruvate + IDP | cytosol | 4.1.1.32 | tbz:BK011_03200 | -
rxn31329_c: Enzyme N6-(Dihydrolipoyl)Lysine:Nad+ Oxidoreductase; Dihydrolipoyl Dehydrogenase | Dihydrolipoamide-E + NAD <-> Enzyme N6-(lipoyl)lysine + NADH + H+ | cytosol | 1.8.1.4 | meye:TL18_01435 | -